Pathway: Glycosphingolipid biosynthesis - globo and isoglobo series - Misgurnus anguillicaudatus (oriental weatherfish)
KEGG pathway manu00603
Organism: Misgurnus anguillicaudatus (oriental weatherfish) (Eukaryotes > Animals > Fishes > Cypriniformes)
Derived from the reference map by orthology, which does not show that the pathway is active here.
Class: Metabolism > Glycan biosynthesis and metabolism

Reactions:
  iGb4-Cer => (Gal)2 (GalNAc)2 (Glc)1 (Cer)1. UDP-N-acetyl-D-galactosamine + iGb4-Cer <=> UDP + G02977 (R11322, EC 2.4.1.88). Catalysed by globoside alpha-N-acetylgalactosaminyltransferase: 129431154, 129431207, 129431215, 129431223, 129439437, 129439438, 129439439, 129439978.
  Globotriaosylceramide => Lactosylceramide. H2O + Globotriaosylceramide <=> D-Galactose + Lactosylceramide (R05961, EC 3.2.1.22). Catalysed by alpha-galactosidase: gla (129422468).
  Globoside => Globotriaosylceramide. H2O + Globoside <=> N-Acetyl-D-galactosamine + Globotriaosylceramide (R05963, EC 3.2.1.52). Catalysed by hexosaminidase: hexa (129433627), hexb (129440339).
  (Gal)4 (GalNAc)1 (Glc)1 (GlcNAc)1 (Cer)1 => (Gal)4 (GalNAc)1 (Glc)1 (GlcNAc)1 (LFuc)1 (Cer)1. GDP-L-fucose + G00103 <=> GDP + G00104 (R05904, EC 2.4.1.152). Catalysed by 4-galactosyl-N-acetylglucosaminide 3-alpha-L-fucosyltransferase: 129414503, 129414504, 129414505, 129414506, 129414507, 129414509, 129414510, 129414765, 129414889, 129416899, 129417693, fut9a (129417874), 129429740, 129430475, 129430481, 129443847.
  Galactosylgloboside => Monosialylgalactosylgloboside. CMP-N-acetylneuraminate + Galactosylgloboside <=> CMP + Monosialylgalactosylgloboside (R05967, EC 2.4.3.2). Catalysed by beta-galactoside alpha-2,3-sialyltransferase (sialyltransferase 4B): st3gal2 (129419171).
  Monosialylgalactosylgloboside => V3(NeuAc)2-Gb5Cer. Monosialylgalactosylgloboside + CMP-N-acetylneuraminate <=> V3(NeuAc)2-Gb5Cer + CMP (R13175, EC 2.4.3.8). Catalysed by alpha-N-acetylneuraminate alpha-2,8-sialyltransferase (sialyltransferase 8A): st8sia1 (129432559).
  Globoside => Forssman antigen. UDP-N-acetyl-D-galactosamine + Globoside <=> UDP + Forssman antigen (R05965, EC 2.4.1.88). Catalysed by globoside alpha-N-acetylgalactosaminyltransferase: 129431154, 129431207, 129431215, 129431223, 129439437, 129439438, 129439439, 129439978.
  Forssman antigen => Globoside. H2O + Forssman antigen <=> N-Acetyl-D-galactosamine + Globoside (R05966, EC 3.2.1.49). Catalysed by alpha-N-acetylgalactosaminidase: naga (129432337).
